A KEGG organism pathway
Organism: Plasmodium berghei (Eukaryotes > Protists > Alveolates > Apicomplexans)
Genes are placed on KEGG's reference pathway by orthology. The organism may not use every step.

Reaction sequence 1:
(1) Pyruvate + Thiamin diphosphate => 2-(alpha-Hydroxyethyl)thiamine diphosphate. Pyruvate + Thiamin diphosphate <=> 2-(alpha-Hydroxyethyl)thiamine diphosphate + CO2 (R00014, EC 1.2.4.1). Catalysed by pyruvate dehydrogenase E1 component subunit alpha: PBANKA_0923800 (55149693); pyruvate dehydrogenase E1 component subunit beta: PBANKA_1310100 (55151443).
(2) 2-(alpha-Hydroxyethyl)thiamine diphosphate + Enzyme N6-(lipoyl)lysine <=> [Dihydrolipoyllysine-residue acetyltransferase] S-acetyldihydrolipoyllysine + Thiamin diphosphate (R03270, EC 1.2.4.1). Catalysed by pyruvate dehydrogenase E1 component subunit alpha: PBANKA_0923800; pyruvate dehydrogenase E1 component subunit beta: PBANKA_1310100.
(3) [Dihydrolipoyllysine-residue acetyltransferase] S-acetyldihydrolipoyllysine => Acetyl-CoA + Enzyme N6-(dihydrolipoyl)lysine. Acetyl-CoA + Enzyme N6-(dihydrolipoyl)lysine <=> CoA + [Dihydrolipoyllysine-residue acetyltransferase] S-acetyldihydrolipoyllysine (R02569, EC 2.3.1.12). Catalysed by pyruvate dehydrogenase E2 component (dihydrolipoyllysine-residue acetyltransferase): PBANKA_0505000 (55148354).
  Alternative to steps 1-3: Pyruvate => Acetyl-CoA. Pyruvate + CoA + NAD+ <=> Acetyl-CoA + CO2 + NADH + H+ (R00209, EC 1.2.1.104). Catalysed by pyruvate dehydrogenase E1 component subunit alpha: PBANKA_0923800; pyruvate dehydrogenase E1 component subunit beta: PBANKA_1310100; dihydrolipoyl dehydrogenase: PBANKA_0714900 (55148980), PBANKA_1446900 (55152508); pyruvate dehydrogenase E2 component (dihydrolipoyllysine-residue acetyltransferase): PBANKA_0505000.
(4) Enzyme N6-(dihydrolipoyl)lysine <=> Enzyme N6-(lipoyl)lysine. Enzyme N6-(dihydrolipoyl)lysine + NAD+ <=> Enzyme N6-(lipoyl)lysine + NADH + H+ (R07618, EC 1.8.1.4). Catalysed by dihydrolipoyl dehydrogenase: PBANKA_0714900, PBANKA_1446900.

Reaction sequence 2 (genes listed for only part of it):
(1) Octanoyl-[acp] => [Lipoyl-carrier protein E2]-N6-octanoyl-L-lysine. Octanoyl-[acp] + Lipoyl-carrier protein E2 <=> [Lipoyl-carrier protein E2]-N6-octanoyl-L-lysine + Acyl-carrier protein (R12427, EC 2.3.1.181). Catalysed by lipoyl-AMP:Nepsilon-lysine lipoyltransferase / lipoyl(octanoyl) transferase: PBANKA_0824500 (55149317).
(2) [Lipoyl-carrier protein E2]-N6-octanoyl-L-lysine => Enzyme N6-(dihydrolipoyl)lysine. [Lipoyl-carrier protein E2]-N6-octanoyl-L-lysine + [Fe-S] cluster scaffold protein carrying a [4Fe-4S]2+ cluster + 2 S-Adenosyl-L-methionine + 2 Reduced [2Fe-2S] ferredoxin + 8 H+ <=> Enzyme N6-(dihydrolipoyl)lysine + [Fe-S] cluster scaffold protein + 2 Hydrogen sulfide + 4 Fe2+ + 2 L-Methionine + 2 5'-Deoxyadenosine + 2 Oxidized [2Fe-2S] ferredoxin (R12423, EC 2.8.1.8). Catalysed by lipoyl synthase: PBANKA_1357500 (55151931).
(3) From the substrate of step 1: Octanoyl-[acp] => [Glycine cleavage system H]-N6-octanoyl-L-lysine. Reaction R12428. No gene is listed for this step.
(4) [Glycine cleavage system H]-N6-octanoyl-L-lysine => Dihydrolipoylprotein. [Glycine cleavage system H]-N6-octanoyl-L-lysine + [Fe-S] cluster scaffold protein carrying a [4Fe-4S]2+ cluster + 2 S-Adenosyl-L-methionine + 2 Reduced [2Fe-2S] ferredoxin + 8 H+ <=> Dihydrolipoylprotein + [Fe-S] cluster scaffold protein + 2 Hydrogen sulfide + 4 Fe2+ + 2 L-Methionine + 2 5'-Deoxyadenosine + 2 Oxidized [2Fe-2S] ferredoxin (R12424, EC 2.8.1.8). Catalysed by lipoyl synthase: PBANKA_1357500.

Reaction sequence 3 (genes listed for only part of it):
(1) Glycine + Lipoylprotein => [Protein]-S8-aminomethyldihydrolipoyllysine + CO2. Reaction R03425. No gene is listed for this step.
(2) [Protein]-S8-aminomethyldihydrolipoyllysine + Tetrahydrofolate <=> Dihydrolipoylprotein + 5,10-Methylenetetrahydrofolate + Ammonia (R04125, EC 2.1.2.10). Catalysed by glycine cleavage system T protein (aminomethyltransferase): PBANKA_1141300 (55150779).
(3) Dihydrolipoylprotein <=> Lipoylprotein. Dihydrolipoylprotein + NAD+ <=> Lipoylprotein + NADH + H+ (R03815, EC 1.8.1.4). Catalysed by dihydrolipoyl dehydrogenase: PBANKA_0714900, PBANKA_1446900.
(4) From the substrate of step 2: Glycine + Tetrahydrofolate => Ammonia + 5,10-Methylenetetrahydrofolate. Glycine + Tetrahydrofolate + NAD+ <=> 5,10-Methylenetetrahydrofolate + Ammonia + CO2 + NADH + H+ (R01221, EC 1.4.1.27). Catalysed by dihydrolipoyl dehydrogenase: PBANKA_0714900, PBANKA_1446900; glycine cleavage system T protein (aminomethyltransferase): PBANKA_1141300; glycine cleavage system H protein: PBANKA_0915500 (55149609).

Further reactions:
  Links Enzyme N6-(dihydrolipoyl)lysine + 2-Methylpropanoyl-CoA and [Dihydrolipoyllysine-residue (2-methylpropanoyl)transferase] S-(2-methylpropanoyl)dihydrolipoyllysine. 2-Methylpropanoyl-CoA + Enzyme N6-(dihydrolipoyl)lysine <=> CoA + [Dihydrolipoyllysine-residue (2-methylpropanoyl)transferase] S-(2-methylpropanoyl)dihydrolipoyllysine (R02662, EC 2.3.1.168). Catalysed by 2-oxoisovalerate dehydrogenase E2 component (dihydrolipoyl transacylase): PBANKA_0402300 (55148134).
  Links Enzyme N6-(dihydrolipoyl)lysine + (S)-2-Methylbutanoyl-CoA and [Dihydrolipoyllysine-residue (2-methylpropanoyl)transferase] S-(2-methylbutanoyl)dihydrolipoyllysine. (S)-2-Methylbutanoyl-CoA + Enzyme N6-(dihydrolipoyl)lysine <=> CoA + [Dihydrolipoyllysine-residue (2-methylpropanoyl)transferase] S-(2-methylbutanoyl)dihydrolipoyllysine (R03174, EC 2.3.1.168). Catalysed by 2-oxoisovalerate dehydrogenase E2 component (dihydrolipoyl transacylase): PBANKA_0402300.
  Links Enzyme N6-(dihydrolipoyl)lysine + 3-Methylbutanoyl-CoA and [Dihydrolipoyllysine-residue (2-methylpropanoyl)transferase] S-(3-methylbutanoyl)dihydrolipoyllysine. 3-Methylbutanoyl-CoA + Enzyme N6-(dihydrolipoyl)lysine <=> CoA + [Dihydrolipoyllysine-residue (2-methylpropanoyl)transferase] S-(3-methylbutanoyl)dihydrolipoyllysine (R04097, EC 2.3.1.168). Catalysed by 2-oxoisovalerate dehydrogenase E2 component (dihydrolipoyl transacylase): PBANKA_0402300.
  2-Oxoglutarate + Thiamin diphosphate => 3-Carboxy-1-hydroxypropyl-ThPP. 2-Oxoglutarate + Thiamin diphosphate <=> 3-Carboxy-1-hydroxypropyl-ThPP + CO2 (R00621, EC 1.2.4.2). Catalysed by 2-oxoglutarate dehydrogenase E1 component: PBANKA_0710100 (55148932).
  3-Carboxy-1-hydroxypropyl-ThPP + Enzyme N6-(lipoyl)lysine <=> [Dihydrolipoyllysine-residue succinyltransferase] S-succinyldihydrolipoyllysine + Thiamin diphosphate (R03316, EC 1.2.4.2). Catalysed by 2-oxoglutarate dehydrogenase E1 component: PBANKA_0710100.
  Links Thiamin diphosphate + 3-Methyl-2-oxobutanoic acid and 2-Methyl-1-hydroxypropyl-ThPP. 3-Methyl-2-oxobutanoic acid + Thiamin diphosphate <=> 2-Methyl-1-hydroxypropyl-ThPP + CO2 (R07599, EC 1.2.4.4). Catalysed by 2-oxoisovalerate dehydrogenase E1 component subunit alpha: PBANKA_1411100 (55152143); 2-oxoisovalerate dehydrogenase E1 component subunit beta: PBANKA_1104200 (55150404).
  Links 2-Methyl-1-hydroxypropyl-ThPP + Enzyme N6-(lipoyl)lysine and Thiamin diphosphate + [Dihydrolipoyllysine-residue (2-methylpropanoyl)transferase] S-(2-methylpropanoyl)dihydrolipoyllysine. 2-Methyl-1-hydroxypropyl-ThPP + Enzyme N6-(lipoyl)lysine <=> [Dihydrolipoyllysine-residue (2-methylpropanoyl)transferase] S-(2-methylpropanoyl)dihydrolipoyllysine + Thiamin diphosphate (R07600, EC 1.2.4.4). Catalysed by 2-oxoisovalerate dehydrogenase E1 component subunit alpha: PBANKA_1411100; 2-oxoisovalerate dehydrogenase E1 component subunit beta: PBANKA_1104200.
  Links Thiamin diphosphate + 4-Methyl-2-oxopentanoate and 3-Methyl-1-hydroxybutyl-ThPP. 4-Methyl-2-oxopentanoate + Thiamin diphosphate <=> 3-Methyl-1-hydroxybutyl-ThPP + CO2 (R07601, EC 1.2.4.4). Catalysed by 2-oxoisovalerate dehydrogenase E1 component subunit alpha: PBANKA_1411100; 2-oxoisovalerate dehydrogenase E1 component subunit beta: PBANKA_1104200.
  Links 3-Methyl-1-hydroxybutyl-ThPP + Enzyme N6-(lipoyl)lysine and Thiamin diphosphate + [Dihydrolipoyllysine-residue (2-methylpropanoyl)transferase] S-(3-methylbutanoyl)dihydrolipoyllysine. 3-Methyl-1-hydroxybutyl-ThPP + Enzyme N6-(lipoyl)lysine <=> [Dihydrolipoyllysine-residue (2-methylpropanoyl)transferase] S-(3-methylbutanoyl)dihydrolipoyllysine + Thiamin diphosphate (R07602, EC 1.2.4.4). Catalysed by 2-oxoisovalerate dehydrogenase E1 component subunit alpha: PBANKA_1411100; 2-oxoisovalerate dehydrogenase E1 component subunit beta: PBANKA_1104200.
  Links Thiamin diphosphate + (S)-3-Methyl-2-oxopentanoic acid and 2-Methyl-1-hydroxybutyl-ThPP. (S)-3-Methyl-2-oxopentanoic acid + Thiamin diphosphate <=> 2-Methyl-1-hydroxybutyl-ThPP + CO2 (R07603, EC 1.2.4.4). Catalysed by 2-oxoisovalerate dehydrogenase E1 component subunit alpha: PBANKA_1411100; 2-oxoisovalerate dehydrogenase E1 component subunit beta: PBANKA_1104200.
  Links 2-Methyl-1-hydroxybutyl-ThPP + Enzyme N6-(lipoyl)lysine and Thiamin diphosphate + [Dihydrolipoyllysine-residue (2-methylpropanoyl)transferase] S-(2-methylbutanoyl)dihydrolipoyllysine. 2-Methyl-1-hydroxybutyl-ThPP + Enzyme N6-(lipoyl)lysine <=> [Dihydrolipoyllysine-residue (2-methylpropanoyl)transferase] S-(2-methylbutanoyl)dihydrolipoyllysine + Thiamin diphosphate (R07604, EC 1.2.4.4). Catalysed by 2-oxoisovalerate dehydrogenase E1 component subunit alpha: PBANKA_1411100; 2-oxoisovalerate dehydrogenase E1 component subunit beta: PBANKA_1104200.
  [Dihydrolipoyllysine-residue succinyltransferase] S-glutaryldihydrolipoyllysine => Enzyme N6-(dihydrolipoyl)lysine + Glutaryl-CoA. Glutaryl-CoA + Enzyme N6-(dihydrolipoyl)lysine <=> CoA + [Dihydrolipoyllysine-residue succinyltransferase] S-glutaryldihydrolipoyllysine (R02571, EC 2.3.1.61). Catalysed by 2-oxoglutarate dehydrogenase E2 component (dihydrolipoamide succinyltransferase): PBANKA_1419100 (55152222).
  [Dihydrolipoyllysine-residue succinyltransferase] S-succinyldihydrolipoyllysine => Succinyl-CoA + Enzyme N6-(dihydrolipoyl)lysine. Succinyl-CoA + Enzyme N6-(dihydrolipoyl)lysine <=> CoA + [Dihydrolipoyllysine-residue succinyltransferase] S-succinyldihydrolipoyllysine (R02570, EC 2.3.1.61). Catalysed by 2-oxoglutarate dehydrogenase E2 component (dihydrolipoamide succinyltransferase): PBANKA_1419100.
  (R)-Lipoate => Lipoyl-AMP. ATP + (R)-Lipoate <=> Diphosphate + Lipoyl-AMP (R07770, EC 6.3.1.20). Catalysed by lipoate---protein ligase: PBANKA_1413100 (55152162).
  Octanoic acid => [Lipoyl-carrier protein E2]-N6-octanoyl-L-lysine. ATP + Octanoic acid + Lipoyl-carrier protein E2 <=> [Lipoyl-carrier protein E2]-N6-octanoyl-L-lysine + AMP + Diphosphate (R12429, EC 6.3.1.20). Catalysed by lipoate---protein ligase: PBANKA_1413100.
  (R)-Lipoate => Lipoylprotein. ATP + (R)-Lipoate + Glycine cleavage system H <=> Lipoylprotein + AMP + Diphosphate (R12433, EC 6.3.1.20). Catalysed by lipoate---protein ligase: PBANKA_1413100.
  Dihydrolipoate => Dihydrolipoyl-AMP. ATP + Dihydrolipoate <=> Dihydrolipoyl-AMP + Diphosphate (R12434). Catalysed by lipoate---protein ligase: PBANKA_1413100.
  Dihydrolipoyl-AMP => Enzyme N6-(lipoyl)lysine. Dihydrolipoyl-AMP + Lipoyl-carrier protein E2 <=> Enzyme N6-(lipoyl)lysine + AMP + 2 H+ (R12435). Catalysed by lipoyl-AMP:Nepsilon-lysine lipoyltransferase / lipoyl(octanoyl) transferase: PBANKA_0824500.
  (R)-Lipoate => Enzyme N6-(lipoyl)lysine. ATP + (R)-Lipoate + Lipoyl-carrier protein E2 <=> Enzyme N6-(lipoyl)lysine + AMP + Diphosphate (R12449, EC 6.3.1.20). Catalysed by lipoate---protein ligase: PBANKA_1413100.

Name of this pathway: Lipoic acid metabolism - Plasmodium berghei
KEGG pathway pbe00785
Class: Metabolism > Metabolism of cofactors and vitamins

Modules complete in this genome:
  Pyruvate oxidation, pyruvate => acetyl-CoA (M00307)
